MapMan bin: Phytohormone action > abscisic acid > conjugation and degradation
Species: Trifolium pratense
Database: MapMan bin assignment (PLAZA 5.0)
Identifier: 11.1.3
Parent bin: Phytohormone action > abscisic acid
Child terms with annotated genes: Phytohormone action > abscisic acid > conjugation and degradation > abscisic acid hydroxylase (6)

Phytohormone action > abscisic acid > conjugation and degradation > abscisic acid hydroxylase (6):
- TPR.G14271
- TPR.G25417
- TPR.G3772
- TPR.G25424
- TPR.G29781
- TPR.G8995
